One subsystem of Gut microbiome atlas model msp_1157, a genome-scale metabolic model of unclassified RF39 Mollicutes (metagenomic species pangenome msp_1157): 3 reactions.
The model file names no subsystems; reactions are grouped by the subsystem or pathway that their identifiers have in BiGG, VMH, KEGG or MetaCyc, so a group may be only a fragment of its pathway.

1. Homogentisate:oxygen 1,2-oxidoreductase (decyclizing), EC 1.13.11.5
   O2 + Homogentisate → H+ + 4-Maleylacetoacetate  (cytosol)

2. 4-Maleylacetoacetate cis-trans-isomerase, EC 5.2.1.2
   4-Maleylacetoacetate ⇌ Fumarylacetoacetate  (cytosol)

3. 4-Fumarylacetoacetate fumarylhydrola, EC 3.7.1.2
   H2O + Fumarylacetoacetate → H+ + Fumarate + Acetoacetate  (cytosol)

Subsystem: Tyrosine metabolism